Valine, leucine and isoleucine degradation - Brucella pseudintermedia
KEGG pathway bpsn00280
Organism: Brucella pseudintermedia (Prokaryotes > Bacteria > Alphaproteobacteria > Brucella)
Derived from the reference map by orthology, which does not show that the pathway is active here.
Class: Metabolism > Amino acid metabolism

[Leucine degradation, leucine => acetoacetate + acetyl-CoA (module M00036, complete in this genome)]
1) L-Leucine <=> 4-Methyl-2-oxopentanoate. L-Leucine + 2-Oxoglutarate <=> 4-Methyl-2-oxopentanoate + L-Glutamate (R01090, EC 2.6.1.42). Catalysed by branched-chain amino acid aminotransferase: NIK97_05335, NIK97_20135.
2) 4-Methyl-2-oxopentanoate + Enzyme N6-(lipoyl)lysine => [Dihydrolipoyllysine-residue (2-methylpropanoyl)transferase] S-(3-methylbutanoyl)dihydrolipoyllysine. 4-Methyl-2-oxopentanoate + Thiamin diphosphate <=> 3-Methyl-1-hydroxybutyl-ThPP + CO2 (R07601, EC 1.2.4.4). Catalysed by 2-oxoisovalerate dehydrogenase E1 component subunit alpha: NIK97_12725; 2-oxoisovalerate dehydrogenase E1 component subunit beta: NIK97_12730. Then: 3-Methyl-1-hydroxybutyl-ThPP + Enzyme N6-(lipoyl)lysine <=> [Dihydrolipoyllysine-residue (2-methylpropanoyl)transferase] S-(3-methylbutanoyl)dihydrolipoyllysine + Thiamin diphosphate (R07602, EC 1.2.4.4). Catalysed by 2-oxoisovalerate dehydrogenase E1 component subunit alpha: NIK97_12725; 2-oxoisovalerate dehydrogenase E1 component subunit beta: NIK97_12730.
3) [Dihydrolipoyllysine-residue (2-methylpropanoyl)transferase] S-(3-methylbutanoyl)dihydrolipoyllysine => 3-Methylbutanoyl-CoA + Enzyme N6-(dihydrolipoyl)lysine. 3-Methylbutanoyl-CoA + Enzyme N6-(dihydrolipoyl)lysine <=> CoA + [Dihydrolipoyllysine-residue (2-methylpropanoyl)transferase] S-(3-methylbutanoyl)dihydrolipoyllysine (R04097, EC 2.3.1.168). Catalysed by 2-oxoisovalerate dehydrogenase E2 component (dihydrolipoyl transacylase): NIK97_12735.
4) Enzyme N6-(dihydrolipoyl)lysine => Enzyme N6-(lipoyl)lysine. Enzyme N6-(dihydrolipoyl)lysine + NAD+ <=> Enzyme N6-(lipoyl)lysine + NADH + H+ (R07618, EC 1.8.1.4). Catalysed by dihydrolipoyl dehydrogenase: lpdA (NIK97_03375), lpdA (NIK97_08405), lpdA (NIK97_12740).
5) From the product of step 3: 3-Methylbutanoyl-CoA => 3-Methylcrotonyl-CoA. 3-Methylbutanoyl-CoA + FAD <=> 3-Methylcrotonyl-CoA + FADH2 (R04095, EC 1.3.8.4, 1.3.8.7). Catalysed by acyl-CoA dehydrogenase: NIK97_05760; isovaleryl-CoA dehydrogenase: NIK97_09555.
6) 3-Methylcrotonyl-CoA => 3-Methylglutaconyl-CoA. ATP + 3-Methylcrotonyl-CoA + HCO3- <=> ADP + Orthophosphate + 3-Methylglutaconyl-CoA (R04138, EC 6.4.1.4). Catalysed by 3-methylcrotonyl-CoA carboxylase alpha subunit: NIK97_09565; 3-methylcrotonyl-CoA carboxylase beta subunit: NIK97_09560.
7) 3-Methylglutaconyl-CoA <=> (S)-3-Hydroxy-3-methylglutaryl-CoA. (S)-3-Hydroxy-3-methylglutaryl-CoA <=> 3-Methylglutaconyl-CoA + H2O (R02085, EC 4.2.1.18). Catalysed by methylglutaconyl-CoA hydratase: NIK97_09575.
8) (S)-3-Hydroxy-3-methylglutaryl-CoA => Acetoacetate. (S)-3-Hydroxy-3-methylglutaryl-CoA <=> Acetyl-CoA + Acetoacetate (R01360, EC 4.1.3.4). Catalysed by hydroxymethylglutaryl-CoA lyase: NIK97_09570.

[Propanoyl-CoA metabolism, propanoyl-CoA => succinyl-CoA (module M00741, complete in this genome)]
1) Propanoyl-CoA => (S)-Methylmalonyl-CoA. ATP + Propanoyl-CoA + HCO3- <=> ADP + Orthophosphate + (S)-Methylmalonyl-CoA (R01859, EC 6.4.1.3). Catalysed by propionyl-CoA carboxylase alpha subunit: NIK97_03680; propionyl-CoA carboxylase beta subunit: NIK97_03675.
2) (S)-Methylmalonyl-CoA <=> (R)-Methylmalonyl-CoA. (R)-Methylmalonyl-CoA <=> (S)-Methylmalonyl-CoA (R02765, EC 5.1.99.1). Catalysed by methylmalonyl-CoA/ethylmalonyl-CoA epimerase: mce (NIK97_01820).
3) (R)-Methylmalonyl-CoA <=> Succinyl-CoA (R00833, EC 5.4.99.2). Catalysed by methylmalonyl-CoA mutase: scpA (NIK97_03685).

[Further reactions]
- 3-Methyl-2-oxobutanoic acid + Thiamin diphosphate => 2-Methyl-1-hydroxypropyl-ThPP. 3-Methyl-2-oxobutanoic acid + Thiamin diphosphate <=> 2-Methyl-1-hydroxypropyl-ThPP + CO2 (R07599, EC 1.2.4.4). Catalysed by 2-oxoisovalerate dehydrogenase E1 component subunit alpha: NIK97_12725; 2-oxoisovalerate dehydrogenase E1 component subunit beta: NIK97_12730.
- 2-Methyl-1-hydroxypropyl-ThPP + Enzyme N6-(lipoyl)lysine <=> [Dihydrolipoyllysine-residue (2-methylpropanoyl)transferase] S-(2-methylpropanoyl)dihydrolipoyllysine + Thiamin diphosphate (R07600, EC 1.2.4.4). Catalysed by 2-oxoisovalerate dehydrogenase E1 component subunit alpha: NIK97_12725; 2-oxoisovalerate dehydrogenase E1 component subunit beta: NIK97_12730.
- (S)-3-Methyl-2-oxopentanoic acid + Thiamin diphosphate => 2-Methyl-1-hydroxybutyl-ThPP. (S)-3-Methyl-2-oxopentanoic acid + Thiamin diphosphate <=> 2-Methyl-1-hydroxybutyl-ThPP + CO2 (R07603, EC 1.2.4.4). Catalysed by 2-oxoisovalerate dehydrogenase E1 component subunit alpha: NIK97_12725; 2-oxoisovalerate dehydrogenase E1 component subunit beta: NIK97_12730.
- Enzyme N6-(lipoyl)lysine + 2-Methyl-1-hydroxybutyl-ThPP => [Dihydrolipoyllysine-residue (2-methylpropanoyl)transferase] S-(2-methylbutanoyl)dihydrolipoyllysine + Thiamin diphosphate. 2-Methyl-1-hydroxybutyl-ThPP + Enzyme N6-(lipoyl)lysine <=> [Dihydrolipoyllysine-residue (2-methylpropanoyl)transferase] S-(2-methylbutanoyl)dihydrolipoyllysine + Thiamin diphosphate (R07604, EC 1.2.4.4). Catalysed by 2-oxoisovalerate dehydrogenase E1 component subunit alpha: NIK97_12725; 2-oxoisovalerate dehydrogenase E1 component subunit beta: NIK97_12730.
- [Dihydrolipoyllysine-residue (2-methylpropanoyl)transferase] S-(2-methylbutanoyl)dihydrolipoyllysine => (S)-2-Methylbutanoyl-CoA + Enzyme N6-(dihydrolipoyl)lysine. (S)-2-Methylbutanoyl-CoA + Enzyme N6-(dihydrolipoyl)lysine <=> CoA + [Dihydrolipoyllysine-residue (2-methylpropanoyl)transferase] S-(2-methylbutanoyl)dihydrolipoyllysine (R03174, EC 2.3.1.168). Catalysed by 2-oxoisovalerate dehydrogenase E2 component (dihydrolipoyl transacylase): NIK97_12735.
- (S)-2-Methylbutanoyl-CoA => 2-Methylbut-2-enoyl-CoA. (S)-2-Methylbutanoyl-CoA + Acceptor <=> 2-Methylbut-2-enoyl-CoA + Reduced acceptor (R03172, EC 1.3.8.1, 1.3.8.7). Catalysed by butyryl-CoA dehydrogenase: NIK97_14580; acyl-CoA dehydrogenase: NIK97_05760.
- 2-Methylbut-2-enoyl-CoA => (2S,3S)-3-Hydroxy-2-methylbutanoyl-CoA. (2S,3S)-3-Hydroxy-2-methylbutanoyl-CoA <=> 2-Methylbut-2-enoyl-CoA + H2O (R04204, EC 4.2.1.17). Catalysed by enoyl-CoA hydratase: NIK97_09375; 3-hydroxyacyl-CoA dehydrogenase / enoyl-CoA hydratase / 3-hydroxybutyryl-CoA epimerase: NIK97_19205.
- (2S,3S)-3-Hydroxy-2-methylbutanoyl-CoA <=> 2-Methylacetoacetyl-CoA. (2S,3S)-3-Hydroxy-2-methylbutanoyl-CoA + NAD+ <=> 2-Methylacetoacetyl-CoA + NADH + H+ (R04203, EC 1.1.1.35). Catalysed by 3-hydroxyacyl-CoA dehydrogenase / enoyl-CoA hydratase / 3-hydroxybutyryl-CoA epimerase: NIK97_19205.
- Acetyl-CoA <=> Acetoacetyl-CoA. 2 Acetyl-CoA <=> CoA + Acetoacetyl-CoA (R00238, EC 2.3.1.9). Catalysed by acetyl-CoA C-acetyltransferase: NIK97_07415, NIK97_14575, NIK97_19200.
- [Dihydrolipoyllysine-residue (2-methylpropanoyl)transferase] S-(2-methylpropanoyl)dihydrolipoyllysine => 2-Methylpropanoyl-CoA + Enzyme N6-(dihydrolipoyl)lysine. 2-Methylpropanoyl-CoA + Enzyme N6-(dihydrolipoyl)lysine <=> CoA + [Dihydrolipoyllysine-residue (2-methylpropanoyl)transferase] S-(2-methylpropanoyl)dihydrolipoyllysine (R02662, EC 2.3.1.168). Catalysed by 2-oxoisovalerate dehydrogenase E2 component (dihydrolipoyl transacylase): NIK97_12735.
- 2-Methylpropanoyl-CoA => 2-Methylprop-2-enoyl-CoA. 2-Methylpropanoyl-CoA + Acceptor <=> 2-Methylprop-2-enoyl-CoA + Reduced acceptor (R02661, EC 1.3.8.1, 1.3.8.7). Catalysed by butyryl-CoA dehydrogenase: NIK97_14580; acyl-CoA dehydrogenase: NIK97_05760.
- 2-Methylprop-2-enoyl-CoA => (S)-3-Hydroxyisobutyryl-CoA. 2-Methylprop-2-enoyl-CoA + H2O <=> (S)-3-Hydroxyisobutyryl-CoA (R04224, EC 4.2.1.17). Catalysed by enoyl-CoA hydratase: NIK97_09375; 3-hydroxyacyl-CoA dehydrogenase / enoyl-CoA hydratase / 3-hydroxybutyryl-CoA epimerase: NIK97_19205.
- (S)-3-Hydroxyisobutyrate <=> (S)-Methylmalonate semialdehyde. (S)-3-Hydroxyisobutyrate + NAD+ <=> (S)-Methylmalonate semialdehyde + NADH + H+ (R05066, EC 1.1.1.31). Catalysed by 3-hydroxyisobutyrate dehydrogenase: mmsB (NIK97_04355).
- (S)-Methylmalonate semialdehyde => Methylmalonate. (S)-Methylmalonate semialdehyde + NAD+ + H2O <=> Methylmalonate + NADH + H+ (R03869, EC 1.2.1.3). Catalysed by aldehyde dehydrogenase (NAD+): NIK97_06625, NIK97_20085.
- 3-Methylcrotonyl-CoA <=> 3-Hydroxyisovaleryl-CoA. 3-Hydroxyisovaleryl-CoA <=> 3-Methylcrotonyl-CoA + H2O (R04137, EC 4.2.1.17). Catalysed by enoyl-CoA hydratase: NIK97_09375; 3-hydroxyacyl-CoA dehydrogenase / enoyl-CoA hydratase / 3-hydroxybutyryl-CoA epimerase: NIK97_19205.
- Acetoacetate => Acetoacetyl-CoA. ATP + Acetoacetate + CoA <=> AMP + Diphosphate + Acetoacetyl-CoA (R01357, EC 6.2.1.16). Catalysed by acetoacetyl-CoA synthetase: NIK97_09550.
- L-Valine <=> 3-Methyl-2-oxobutanoic acid. L-Valine + 2-Oxoglutarate <=> 3-Methyl-2-oxobutanoic acid + L-Glutamate (R01214, EC 2.6.1.42). Catalysed by branched-chain amino acid aminotransferase: NIK97_05335, NIK97_20135.
- 2-Methyl-3-oxopropanoate => Propanoyl-CoA. 2-Methyl-3-oxopropanoate + CoA + NAD+ <=> Propanoyl-CoA + CO2 + NADH + H+ (R00922, EC 1.2.1.27). Catalysed by malonate-semialdehyde dehydrogenase (acetylating) / methylmalonate-semialdehyde dehydrogenase: NIK97_07720.
- L-Isoleucine <=> (S)-3-Methyl-2-oxopentanoic acid. L-Isoleucine + 2-Oxoglutarate <=> (S)-3-Methyl-2-oxopentanoic acid + L-Glutamate (R02199, EC 2.6.1.42). Catalysed by branched-chain amino acid aminotransferase: NIK97_05335, NIK97_20135.
- L-3-Aminoisobutanoate <=> (S)-Methylmalonate semialdehyde. L-Alanine + (S)-Methylmalonate semialdehyde <=> Pyruvate + L-3-Aminoisobutanoate (R04187, EC 2.6.1.18). Catalysed by beta-alanine--pyruvate transaminase: NIK97_05930.

[Modules complete in this genome]
- Leucine degradation, leucine => acetoacetate + acetyl-CoA (M00036)
- Propanoyl-CoA metabolism, propanoyl-CoA => succinyl-CoA (M00741)
